Acetoin degradation in Gracilibacillus dipsosauri

Class: Ketone degradation. Proteins placed by automatic annotation (unreviewed entries).

Other members. Genes: DLJ74_01185 (A0A317L343)
